Pyrimidine salvage in Longitalea SCSIO 12813

Genome GCF_030845195.1 (Bacteroidota); 8 of 11 orthologous groups present.

- Cdd, Cytidine deaminase (COG0295; EC 3.5.4.5): RA156_RS00650 (WP_306641948.1, 160 aa)
- Upp, Uracil phosphoribosyltransferase (COG0035; EC 2.4.2.9): RA156_RS11140 (WP_306640151.1, 216 aa)
- PyrR, Uracil phosphoribosyltransferase (COG2065; EC 2.4.2.9): RA156_RS06255 (WP_306643703.1, 180 aa), RA156_RS09885 (WP_306639802.1, 169 aa)
- Udk, Uridine kinase (COG0572; EC 2.7.1.48): RA156_RS16435 (WP_306641697.1, 205 aa)
- NrdB, Ribonucleotide reductase beta subunit (COG0208; EC 1.17.4.1): RA156_RS14620 (WP_306641153.1, 424 aa), RA156_RS16340 (WP_306641671.1, 295 aa)
- NrdA, Ribonucleotide reductase alpha subunit (COG0209; EC 1.17.4.1): RA156_RS14625 (WP_306641155.1, 597 aa)
- Tdk, Thymidine kinase (COG1435; EC 2.7.1.21): RA156_RS14715 (WP_306641183.1, 225 aa)
- Udp, Uridine phosphorylase (COG2820; EC 2.4.2.3): RA156_RS04250 (WP_306643096.1, 295 aa)
Not found in this genome: SsnA (COG0402), DeoA (COG0213), URH1 (COG1957)
